Organism: Capsella rubella
Source: PlantRegMap
Method: promoter motif matches that lie in conserved elements or pass the FunTFBS conservation filter

Targets with a functional binding site (FunTFBS) (29):
Carubv10019105m.g, Carubv10008520m.g, Carubv10008078m.g, Carubv10003313m.g, Carubv10007275m.g, Carubv10015955m.g, Carubv10001249m.g, Carubv10019500m.g, Carubv10013830m.g, Carubv10016767m.g, Carubv10018730m.g, Carubv10005096m.g, Carubv10024446m.g, Carubv10015626m.g, Carubv10005547m.g, Carubv10015190m.g, Carubv10007314m.g, Carubv10021554m.g, Carubv10010464m.g, Carubv10003514m.g, Carubv10000556m.g, Carubv10021137m.g, Carubv10005477m.g, Carubv10022462m.g, Carubv10025194m.g,
Carubv10002498m.g, Carubv10015789m.g, Carubv10000070m.g, Carubv10003659m.g

Targets with a motif in a conserved element (108):
Carubv10000072m.g, Carubv10000434m.g, Carubv10000563m.g, Carubv10000813m.g, Carubv10001139m.g, Carubv10001373m.g, Carubv10001538m.g, Carubv10002187m.g, Carubv10002528m.g, Carubv10002742m.g, Carubv10002857m.g, Carubv10002989m.g, Carubv10003001m.g, Carubv10003175m.g, Carubv10003211m.g, Carubv10003314m.g, Carubv10003388m.g, Carubv10003494m.g, Carubv10003645m.g, Carubv10003684m.g, Carubv10004955m.g, Carubv10005361m.g, Carubv10005373m.g, Carubv10006254m.g, Carubv10006315m.g,
Carubv10006394m.g, Carubv10006425m.g, Carubv10006447m.g, Carubv10006680m.g, Carubv10007129m.g, Carubv10007207m.g, Carubv10007380m.g, Carubv10007391m.g, Carubv10007756m.g, Carubv10008911m.g, Carubv10009392m.g, Carubv10009404m.g, Carubv10011173m.g, Carubv10011484m.g, Carubv10011515m.g, Carubv10011627m.g, Carubv10011730m.g, Carubv10011892m.g, Carubv10011926m.g, Carubv10012019m.g, Carubv10012069m.g, Carubv10012071m.g, Carubv10012671m.g, Carubv10012727m.g, Carubv10012877m.g,
Carubv10012893m.g, Carubv10013010m.g, Carubv10013257m.g, Carubv10014004m.g, Carubv10014065m.g, Carubv10014400m.g, Carubv10014462m.g, Carubv10014639m.g, Carubv10014849m.g, Carubv10015013m.g, Carubv10015124m.g, Carubv10015240m.g, Carubv10015441m.g, Carubv10015457m.g, Carubv10015465m.g, Carubv10015582m.g, Carubv10015794m.g, Carubv10016143m.g, Carubv10016234m.g, Carubv10016670m.g, Carubv10017002m.g, Carubv10017427m.g, Carubv10018034m.g, Carubv10018192m.g, Carubv10018510m.g,
Carubv10018855m.g, Carubv10019009m.g, Carubv10019792m.g, Carubv10020432m.g, Carubv10020684m.g, Carubv10021347m.g, Carubv10021350m.g, Carubv10021719m.g, Carubv10021761m.g, Carubv10022282m.g, Carubv10022312m.g, Carubv10022337m.g, Carubv10022424m.g, Carubv10022931m.g, Carubv10023563m.g, Carubv10023708m.g, Carubv10024140m.g, Carubv10024275m.g, Carubv10024591m.g, Carubv10024939m.g, Carubv10025299m.g, Carubv10025358m.g, Carubv10025821m.g, Carubv10026355m.g, Carubv10026454m.g,
Carubv10027160m.g, Carubv10027509m.g, Carubv10027623m.g, Carubv10027812m.g, Carubv10027846m.g, Carubv10028388m.g, Carubv10028461m.g, Carubv10028595m.g

Regulon: Carubv10002548m.g targets
